Organism: Nocardia flavorosea. Proteins placed by automatic annotation (unreviewed entries).

Other members. Genes: fahA (HGA15_01570, A0A846Y7N6)

Pathway: L-phenylalanine degradation (amino-acid degradation) in Nocardia flavorosea.
